Plant polysaccharide degradation in Klebsiella sp OBRC7
Subsystem of AGORA2 Klebsiella sp OBRC7, a genome-scale metabolic model of Klebsiella sp OBRC7, version 2.01. It holds 5 reactions and 2 genes.
Reactions are grouped by the subsystem they have in other AGORA2 strains.

reaction | equation | compartment | EC | gene rule | PMID
ARABASE3epp: arabinotriose arabinosidase, periplasmatic | Arabinotriose + 2 H2O => 3 L-arabinose | periplasm | - | - | -
GALS3: a-galactosidase (melibiose) | H2O + Melibiose => D-Galactose + D-glucose | cytoplasm | 3.2.1.22 | HMPREF1144_RS18805 or HMPREF1144_RS04305 | -
STYSGH: a-galactosidase (stachyose) | H2O + Stachyose <=> D-Galactose + Raffinose | cytoplasm | 3.2.1.22 | HMPREF1144_RS18805 or HMPREF1144_RS04305 | -
RAFGH: Raffinose galactohydrolase | H2O + Raffinose => D-Galactose + Sucrose | cytoplasm | 3.2.1.22 | HMPREF1144_RS18805 or HMPREF1144_RS04305 | -
SUCR: sucrose hydrolyzing enzyme | H2O + Sucrose => D-Fructose + D-glucose | cytoplasm | 3.2.1.26 | - | -

Genes: HMPREF1144_RS18805, HMPREF1144_RS04305